Organism: Tripterygium wilfordii
Source: MapMan bin assignment (PLAZA 5.0)

Component (2):
TWI56G1213, TWI36G1273

Component (2):
TWI36G1364 TWI12G1259

MapMan bin: RNA processing > RNA modification > tRNA methylation > TRM9-TRM112 tRNA uridine-methyltransferase complex
Identifier: 16.5.7.4
Parent bin: RNA processing > RNA modification > tRNA methylation
Child terms with annotated genes: RNA processing > RNA modification > tRNA methylation > TRM9-TRM112 tRNA uridine-methyltransferase complex > component TRM9 (2); RNA processing > RNA modification > tRNA methylation > TRM9-TRM112 tRNA uridine-methyltransferase complex > component TRM112 (2)
